Multi-process regulation > TOR (Target Of Rapamycin) signalling > TORC complex > phosphatidylinositol kinase component TOR
Zea mays, MapMan bin assignment (MapMan store resource 537)

Identifier: 27.10.1.1
Parent bin: Multi-process regulation > TOR (Target Of Rapamycin) signalling > TORC complex

Genes assigned to this bin (2):
- LOC542211 (uncharacterized LOC542211)
- Zm00001d037951
